2341083.3 (emmamglass/ProbioticsAndWomensHealth): phytyl diphosphate biosynthesis
Organism: Mycobacterium innocens
3 reactions and 1 gene.
The model file names no subsystems; reactions are grouped by the subsystem or pathway that their identifiers have in BiGG, VMH, KEGG or MetaCyc, so a group may be only a fragment of its pathway.
Identifiers like rpm:RSPPHO_00051 are KEGG genes, often of other species, which seem to stand in for this genome's matching genes.

1. RXN-7658, EC 1.3.1.-
   NADPH + H+ + Geranylgeranyl diphosphate <=> Dihydrogeranylgeranyl diphosphate + NADP  (cytosol)
   Genes: rpm:RSPPHO_00051

2. RXN-7659, EC 1.3.1.-
   NADPH + H+ + Dihydrogeranylgeranyl diphosphate <=> NADP + Tetrahydrogeranylgeranyl diphosphate  (cytosol)
   Genes: rpm:RSPPHO_00051

3. RXN-7660, EC 1.3.1.-
   Tetrahydrogeranylgeranyl diphosphate + NADPH + H+ <=> NADP + Phytyl diphosphate  (cytosol)
   Genes: rpm:RSPPHO_00051